Oxidative phosphorylation - Leucobacter muris
KEGG pathway leu00190
Organism: Leucobacter muris (Prokaryotes > Bacteria > Actinomycetota > Leucobacter)
Projected from a reference pathway through KEGG orthologs, so not all of it need apply to this organism.
Only part of this genome's gene assignments is listed here.
Class: Metabolism > Energy metabolism

## Reactions
- Succinate + Quinone => Fumarate + Hydroquinone. Quinone + Succinate <=> Hydroquinone + Fumarate (R02164, EC 1.3.5.1). Catalysed by succinate dehydrogenase flavoprotein subunit: Leucomu_11025; succinate dehydrogenase iron-sulfur subunit: Leucomu_13720; succinate dehydrogenase cytochrome b subunit: sdhC (Leucomu_13735); succinate dehydrogenase membrane anchor subunit: Leucomu_13730.

## Other genes on the map
- cydB (Leucomu_07060): cytochrome bd ubiquinol oxidase subunit II [K00426; EC 7.1.1.7]
- atpB (Leucomu_10530): F-type H+-transporting ATPase subunit a [K02108]
- atpE (Leucomu_10525): F-type H+-transporting ATPase subunit c [K02110]
- atpD (Leucomu_10500): F-type H+/Na+-transporting ATPase subunit beta [K02112; EC 7.1.2.2, 7.2.2.1]
- Leucomu_08205: heme A synthase [K02259; EC 1.17.99.9]
- ctaD (Leucomu_08390): cytochrome c oxidase subunit I [K02274; EC 7.1.1.9]
- coxB (Leucomu_08395): cytochrome c oxidase subunit II [K02275; EC 7.1.1.9]
- ppk2 (Leucomu_12205): polyphosphate kinase [K22468; EC 2.7.4.34]

## Modules complete in this genome
- Succinate dehydrogenase, prokaryotes (M00149)
- Cytochrome c oxidase, prokaryotes (M00155)
- F-type ATPase, prokaryotes and chloroplasts (M00157)
